(S)-allantoin degradation in Nocardia puris

Class: Nitrogen metabolism. Proteins placed by automatic annotation (unreviewed entries).

Sub-pathway: (S)-ureidoglycolate from allantoate (aminidohydrolase route)
Step 1 of 1: allantoicase (EC 3.5.3.4). Genes: alc (DFR74_10555, A0A366DKP4)
  allantoate + H2O = (S)-ureidoglycolate + urea [RHEA:11016]
